Organism: Shimia abyssi. Proteins placed by automatic annotation (unreviewed entries).

Sub-pathway: D-ribose 5-phosphate from beta-D-ribopyranose
Step 2 of 2: ribokinase (EC 2.7.1.15). Genes: rbsK (CLV88_1112, A0A2P8F983)
  D-ribose + ATP = D-ribose 5-phosphate + ADP + H(+) [RHEA:13697]

Pathway: D-ribose degradation (carbohydrate metabolism) in Shimia abyssi.
